MapMan bin: Protein biosynthesis > translation initiation > Pre-Initiation Complex (PIC) module
Species: Populus trichocarpa
Database: MapMan bin assignment (PLAZA 5.0)
Identifier: 17.4.1
Parent bin: Protein biosynthesis > translation initiation
Child terms with annotated genes: Protein biosynthesis > translation initiation > Pre-Initiation Complex (PIC) module > eIF1 PIC assembly factor activity (9); Protein biosynthesis > translation initiation > Pre-Initiation Complex (PIC) module > eIF2 Met-tRNA binding factor activity (26); Protein biosynthesis > translation initiation > Pre-Initiation Complex (PIC) module > eIF3 mRNA-to-PIC binding complex (26)

Protein biosynthesis > translation initiation > Pre-Initiation Complex (PIC) module > eIF1 PIC assembly factor activity (9):
- LOC7458275 (eukaryotic translation initiation factor 1A)
- LOC7486038 (protein translation factor SUI1 homolog)
- LOC18106979 (protein translation factor SUI1 homolog)
- LOC18095913 (protein translation factor SUI1 homolog 2)
- LOC7468126 (protein translation factor SUI1 homolog 2)
- LOC7454418 (protein translation factor SUI1 homolog)
- LOC7486037 (protein translation factor SUI1 homolog)
- LOC7471935 (eukaryotic translation initiation factor 1A)
- LOC7468539 (eukaryotic translation initiation factor 1A)

Protein biosynthesis > translation initiation > Pre-Initiation Complex (PIC) module > eIF2 Met-tRNA binding factor activity (26):
LOC112327014, LOC18094678, LOC18097599, LOC18097660, LOC18098889, LOC18099419, LOC18104231, LOC18107404, LOC18108950, LOC7453552, LOC7455765, LOC7459220, LOC7461951, LOC7462782, LOC7464626, LOC7465185, LOC7467059, LOC7468369, LOC7469590, LOC7472445, LOC7475041, LOC7475407, LOC7480102, LOC7487011, LOC7487086,
LOC7491918

Protein biosynthesis > translation initiation > Pre-Initiation Complex (PIC) module > eIF3 mRNA-to-PIC binding complex (26):
LOC112323318 LOC18097474 LOC18097693 LOC18098628 LOC18100282 LOC18106562 LOC18107516 LOC7458120 LOC7458974 LOC7459084 LOC7459900 LOC7466322 LOC7467921 LOC7471451 LOC7471539 LOC7473602 LOC7481705 LOC7481923 LOC7483968 LOC7484580 LOC7485618 LOC7488054 LOC7490341 LOC7493579 LOC7494459
LOC7496901
